Nitrogen metabolism in Myxococcus xanthus DK 1622
Subsystem of EMBL GEMs Myxococcus xanthus DK 1622, a genome-scale metabolic model of Myxococcus xanthus DK 1622. It holds 6 reactions and 5 genes.
The model file names no subsystems; reactions are grouped by the subsystem or pathway that their identifiers have in BiGG, VMH, KEGG or MetaCyc, so a group may be only a fragment of its pathway.

1. GLYCL 2 (GLYCL_2), EC 2.1.2.10
   CO2 + 5,10-Methylenetetrahydrofolate + NADH + Ammonium -> Glycine + NAD+ + 5,6,7,8-Tetrahydrofolate  (cytosol)
   Genes: gcvT

2. Carboxylic acid dissociation (H2CO3D)
   CO2 + H2O <-> Carbonic acid  (cytosol)
   Genes: MXAN_RS23245 or MXAN_RS23250

3. Nitrate reductase (Ubiquinol-8) (NO3R1bpp)
   Ubiquinol-8 [cytosol] + Nitrate [periplasm] -> Ubiquinone-8 [cytosol] + H2O [periplasm] + Nitrite [periplasm]

4. Nitrite Reductase (Ubiquinole-8, periplasm) (NTRIR3pp)
   3 Ubiquinol-8 [cytosol] + 2 H+ [periplasm] + Nitrite [periplasm] -> 3 Ubiquinone-8 [cytosol] + 2 H2O [periplasm] + Ammonium [periplasm]

5. Nitrite reductase (cytochrome) periplasmic (NTRIRfcpp)
   8 H+ + Nitrite + 6 Periplasmic cytochromes c type - reduced -> 2 H2O + Ammonium + 6 Periplasmic cytochromes c type oxidized  (periplasm)
   Genes: MXAN_RS10660

6. Nitric oxide dioxygenase (NODOy), EC 1.14.12.17
   NADPH + 2 Nitric oxide + 2 O2 -> H+ + NADP+ + 2 Nitrate  (cytosol)
   Genes: MXAN_RS03635